Coenzyme A biosynthesis in Saccharomonospora glauca K62

Class: Cofactor biosynthesis. Proteins placed by automatic annotation (unreviewed entries).

Sub-pathway: CoA from (R)-pantothenate
Step 1 of 5: pantothenate kinase (EC 2.7.1.33). Genes: coaA (SacglDRAFT_00172, I1CWR1), coaX (SacglDRAFT_03943, I1D761)
  (R)-pantothenate + ATP = (R)-4'-phosphopantothenate + ADP + H(+) [RHEA:16373]
Step 3 of 5: phosphopantothenoylcysteine decarboxylase (EC 4.1.1.36); phosphopantothenate--cysteine ligase (CTP) (EC 6.3.2.5). Genes: coaBC (SacglDRAFT_01780, I1D167)
  N-[(R)-4-phosphopantothenoyl]-L-cysteine + H(+) = (R)-4'-phosphopantetheine + CO2 [RHEA:16793]
  (R)-4'-phosphopantothenate + L-cysteine + CTP = N-[(R)-4-phosphopantothenoyl]-L-cysteine + CMP + diphosphate + H(+) [RHEA:19397]
Step 4 of 5: pantetheine-phosphate adenylyltransferase (EC 2.7.7.3). Genes: coaD (SacglDRAFT_01022, I1CZ33)
  (R)-4'-phosphopantetheine + ATP + H(+) = 3'-dephospho-CoA + diphosphate [RHEA:19801]
Step 5 of 5: dephospho-CoA kinase (EC 2.7.1.24). Genes: coaE (SacglDRAFT_02897, I1D4A6)
  3'-dephospho-CoA + ATP = ADP + CoA + H(+) [RHEA:18245]
